Organism: Secale cereale
Source: MapMan bin assignment (PLAZA 5.0)

Genes assigned to this bin (1):
- GWHGASIY010962

MapMan bin: Cell cycle organisation > organelle division > plastid division > FtsZ ring placement > MinD-interacting factor (MCD1)
Identifier: 13.6.1.2.2
Parent bin: Cell cycle organisation > organelle division > plastid division > FtsZ ring placement
